Membrane bioenergetics in Desulfovibrio inopinatus DSM 10711
Subsystem of EMBL GEMs Desulfovibrio inopinatus DSM 10711, a genome-scale metabolic model of Desulfovibrio inopinatus DSM 10711. It holds 3 reactions and 2 genes.
The model file names no subsystems; reactions are grouped by the subsystem or pathway that their identifiers have in BiGG, VMH, KEGG or MetaCyc, so a group may be only a fragment of its pathway.

1. FMN reductase  NADPH dependent
   FMN + H+ + Nicotinamide adenine dinucleotide phosphate - reduced -> Nicotinamide adenine dinucleotide phosphate + Flavin mononucleotide reduced  (cytosol)
   Genes: WP_027182935.1

2. Menauinol oxidase  72 protons
   4 H+ [cytosol] + 0.5 O2 [cytosol] + Menaquinol 7 [cytosol] -> H2O [cytosol] + 4 H+ [extracellular space] + Menaquinone 7 [cytosol]

3. NADH dehydrogenase  Menaquinone 7  no proton
   H+ + Nicotinamide adenine dinucleotide - reduced + Menaquinone 7 -> Nicotinamide adenine dinucleotide + Menaquinol 7  (cytosol)
   Genes: WP_084448689.1

Genes: WP_027182935.1, WP_084448689.1